Isoprenoid biosynthesis in Shigella dysenteriae Sd197

Genome GCF_000012005.1 (Gammaproteobacteria); 12 of 18 orthologous groups present.

- GlpA, Glycerol-3-phosphate dehydrogenase (COG0578; EC 1.1.5.3): SDY_RS11940 (WP_000857263.1, 542 aa), SDY_RS17975 (WP_000448119.1, 501 aa)
- GpsA, Glycerol-3-phosphate dehydrogenase (COG0240; EC 1.1.1.94): SDY_RS19920 (WP_001076194.1, 339 aa)
- GldA, Glycerol dehydrogenase (COG0371; EC 1.1.1.6): SDY_RS02585 (WP_001120489.1, 362 aa), SDY_RS18620 (WP_000373976.1, 367 aa)
- Idi, Isopentenyldiphosphate isomerase (COG1443; EC 5.3.3.2): SDY_RS12240 (WP_000401194.1, 180 aa), SDY_RS15715 (WP_001192818.1, 182 aa)
- LldD, Isopentenyl-diphosphate delta-isomerase (COG1304; EC 5.3.3.2): SDY_RS19905 (WP_000586955.1, 396 aa)
- Dxr, 1-deoxy-D-xylulose 5-phosphate reductoisomerase (COG0743; EC 1.1.1.267): SDY_RS00930 (WP_000811921.1, 398 aa)
- IspA, Geranylgeranyl pyrophosphate synthase (COG0142; EC 2.5.1.10): SDY_RS01525 (WP_000347217.1, 299 aa), SDY_RS16575 (WP_005018818.1, 323 aa)
- IspD, 2-C-methyl-D-erythritol 4-phosphate cytidylyltransferase (COG1211; EC 2.7.7.60): SDY_RS14505 (WP_000246138.1, 236 aa)
- IspE, 4-diphosphocytidyl-2-C-methyl-D-erythritol 2-phosphate synthase (COG1947; EC 2.7.1.148): SDY_RS06180 (WP_001260351.1, 283 aa)
- IspF, 2-C-methyl-D-erythritol 2,4-cyclodiphosphate synthase (COG0245; EC 4.6.1.12): SDY_RS14500 (WP_001219242.1, 159 aa)
- IspG, 4-hydroxy-3-methylbut-2-enyl diphosphate synthase IspG/GcpE (COG0821; EC 1.17.7.1;EC 1.17.7.3): SDY_RS13320 (WP_000556021.1, 372 aa)
- IspH, 4-Hydroxy-3-methylbut-2-enyl diphosphate reductase IspH (COG0761; EC 1.17.7.4): SDY_RS00240 (WP_001166395.1, 316 aa)
Not found in this genome: DAK1 (COG2376), PksG (COG3425), HMG1 (COG1257), ERG12 (COG1577), ERG8 (COG3890), MVD1 (COG3407)
